Pathway: Methane metabolism - Kroppenstedtia eburnea
KEGG pathway keb00680
Organism: Kroppenstedtia eburnea (Prokaryotes > Bacteria > Bacilli > Kroppenstedtia)
Derived from the reference map by orthology, which does not show that the pathway is active here.
Class: Metabolism > Energy metabolism

[Formaldehyde assimilation, ribulose monophosphate pathway (module M00345, partly present)]
Step 1: D-Ribulose 5-phosphate + Formaldehyde => D-arabino-Hex-3-ulose 6-phosphate. Reaction R05338. No gene is listed for this step.
Step 2: D-arabino-Hex-3-ulose 6-phosphate => D-Fructose 6-phosphate. Reaction R05339. No gene is listed for this step.
Step 3: D-Fructose 6-phosphate => D-Fructose 1,6-bisphosphate. ATP + D-Fructose 6-phosphate <=> ADP + D-Fructose 1,6-bisphosphate (R00756, EC 2.7.1.11). Catalysed by 6-phosphofructokinase 1: pfkA (GXN75_06260).
Step 4: D-Fructose 1,6-bisphosphate <=> D-Glyceraldehyde 3-phosphate. D-Fructose 1,6-bisphosphate <=> Glycerone phosphate + D-Glyceraldehyde 3-phosphate (R01068, EC 4.1.2.13). Catalysed by fructose-bisphosphate aldolase, class II: fba (GXN75_16995).

[Further reactions]
Glycine => L-Serine. 5,10-Methylenetetrahydrofolate + Glycine + H2O <=> Tetrahydrofolate + L-Serine (R00945, EC 2.1.2.1). Catalysed by glycine hydroxymethyltransferase: GXN75_16900.
2-Phospho-D-glycerate <=> Phosphoenolpyruvate. 2-Phospho-D-glycerate <=> Phosphoenolpyruvate + H2O (R00658, EC 4.2.1.11). Catalysed by enolase 1/2/3: eno (GXN75_16160).
Oxaloacetate => (S)-Malate. (S)-Malate + NAD+ <=> Oxaloacetate + NADH + H+ (R00342, EC 1.1.1.37). Catalysed by malate dehydrogenase: mdh (GXN75_06295).
(2R)-3-Sulfolactate => 3-Sulfopyruvate. (2R)-3-Sulfolactate + NAD+ <=> 3-Sulfopyruvate + NADH + H+ (R07136, EC 1.1.1.37). Catalysed by malate dehydrogenase: mdh.
D-Fructose 1,6-bisphosphate => D-Fructose 6-phosphate. D-Fructose 1,6-bisphosphate + H2O <=> D-Fructose 6-phosphate + Orthophosphate (R00762, EC 3.1.3.11). Catalysed by fructose-1,6-bisphosphatase II: glpX (GXN75_16980).
L-Serine => 5,10-Methylenetetrahydromethanopterin. L-Serine + 5,6,7,8-Tetrahydromethanopterin <=> 5,10-Methylenetetrahydromethanopterin + Glycine + H2O (R09099, EC 2.1.2.1). Catalysed by glycine hydroxymethyltransferase: GXN75_16900.
Formate => CO2. Formate + NAD+ <=> H+ + CO2 + NADH (R00519, EC 1.17.1.9). Catalysed by formate dehydrogenase major subunit: fdhF (GXN75_12905).
S-(Hydroxymethyl)glutathione => S-Formylglutathione. S-(Hydroxymethyl)glutathione + NAD+ <=> S-Formylglutathione + NADH + H+ (R06983, EC 1.1.1.284). Catalysed by S-(hydroxymethyl)glutathione dehydrogenase / alcohol dehydrogenase: GXN75_04700.
Methylamine => N-Methyl-L-glutamate. Methylamine + L-Glutamate <=> Ammonia + N-Methyl-L-glutamate (R01586, EC 2.1.1.21). Catalysed by methylamine---glutamate N-methyltransferase subunit C: GXN75_10730.
